A KEGG organism pathway
Organism: Strongylocentrotus purpuratus (purple sea urchin) (Eukaryotes > Animals > other Deuterostomes > Echinoderms)
Derived from the reference map by orthology, which does not show that the pathway is active here.

## Interactions and regulation (reference wiring, genes placed by orthology)
* Key: -> activation, -| inhibition, => induced expression, =| repressed expression, --- binding, -+- dissociation, ..> indirect effect, -/- lost interaction, ... state change.
* rptor --- mtor
* mtor --- 115918587 [MLST8]/581234 [MLST8]
* the complex of rptor + mtor + 115918587 [MLST8]/581234 [MLST8] -| the complex of 594031 [ULK2] + atg13 + atg101 (phosphorylation)
* the complex of rptor + mtor + 115918587 [MLST8]/581234 [MLST8] -> igbp1
* igbp1 -> 580852 [PPP2C]
* 580852 [PPP2C] -| the complex of 594031 [ULK2] + atg13 + atg101 (dephosphorylation)
* 594031 [ULK2] -> atg13
* atg13 --- atg101
* pik3c3 -> 1-Phosphatidyl-D-myo-inositol (phosphorylation)
* 100891567 [ATG10L]/115928526 [ATG10L] -> 115918595 [ATG12]/582719 [ATG12]
* atg5 --- 115918595 [ATG12]/582719 [ATG12]
* atg16l1 --- the complex of 115918595 [ATG12]/582719 [ATG12] + atg5
* the complex of atg16l1 + 115918595 [ATG12]/582719 [ATG12] + atg5 -> gabarap group (gabarap, gabarapl2, 115920369 [GABARAP], 581664 [GABARAP], 581720 [GABARAP]) (indirect effect)
* the complex of atg16l1 + 115918595 [ATG12]/582719 [ATG12] + atg5 -> atg3
* atg3 -> gabarap group
* atg4b/581768 [ATG4] -> gabarap group
* atg4b/581768 [ATG4] -| the complex of gabarap group + Phosphatidylethanolamine
* 105436458 [ATG7]/588017 [ATG7] -> 115918595 [ATG12]/582719 [ATG12]; gabarap group

## Genes
* rptor (586135): regulatory-associated protein of mTOR isoform X1 [K07204]
* mtor (580879): serine/threonine-protein kinase mTOR [K07203; EC 2.7.11.1]
* 115918587: target of rapamycin complex subunit lst8-like [K08266]
* 581234: target of rapamycin complex subunit lst8 [K08266]
* 594031: serine/threonine-protein kinase ULK2 isoform X1 [K08269; EC 2.7.11.1]
* atg13 (576968): autophagy-related protein 13 [K08331]
* atg101 (577209): autophagy-related protein 101 [K19730]
* igbp1 (580592): LOW QUALITY PROTEIN: immunoglobulin-binding protein 1 [K17606]
* 580852: serine/threonine-protein phosphatase 2A catalytic subunit beta isoform [K04382; EC 3.1.3.16]
* atg9a (592292): autophagy-related protein 9A [K17907]
* 588134: autophagy-related protein 2 homolog B [K17906]
* wipi2 (575901): WD repeat domain phosphoinositide-interacting protein 2 isoform X1 [K17908]
* becn1 (581264): beclin-1 [K08334]
* pik3c3 (591736): phosphatidylinositol 3-kinase catalytic subunit type 3 [K00914; EC 2.7.1.137]
* 115924512: phosphoinositide 3-kinase regulatory subunit 4-like [K08333; EC 2.7.11.1]
* 584552: phosphoinositide 3-kinase regulatory subunit 4 [K08333; EC 2.7.11.1]
* 592123: phosphoinositide 3-kinase regulatory subunit 4 [K08333; EC 2.7.11.1]
* 115918595: autophagy protein 12-like [K08336]
* 582719: autophagy protein 12-like [K08336]
* atg5 (581696): autophagy protein 5 [K08339]
* atg16l1 (576010): autophagy-related protein 16 isoform X1 [K17890]
* 105436458: ubiquitin-like modifier-activating enzyme ATG7 [K08337]
* 588017: ubiquitin-like modifier-activating enzyme ATG7 [K08337]
* 100891567: ubiquitin-like-conjugating enzyme ATG10 [K17888]
* 115928526: ubiquitin-like-conjugating enzyme ATG10 [K17888]
* atg3 (582084): ubiquitin-like-conjugating enzyme ATG3 [K08343]
* gabarap (105447194): gamma-aminobutyric acid receptor-associated protein [K08341]
* gabarapl2 (115918375): gamma-aminobutyric acid receptor-associated protein-like 2 [K08341]
* 115920369: gamma-aminobutyric acid receptor-associated protein-like 2 [K08341]
* 581664: gamma-aminobutyric acid receptor-associated protein-like 2 [K08341]
* 581720: LOW QUALITY PROTEIN: gamma-aminobutyric acid receptor-associated protein-like 2 [K08341]
* atg4b (580843): cysteine protease ATG4B isoform X1 [K08342; EC 3.4.22.-]
* 581768: uncharacterized protein LOC581768 isoform X1 [K08342; EC 3.4.22.-]

The pathway described above: Autophagy - other - Strongylocentrotus purpuratus (purple sea urchin)
KEGG pathway spu04136
Class: Cellular Processes > Transport and catabolism
